Organism: Trifolium pratense
Source: MapMan bin assignment (PLAZA 5.0)

Genes assigned to this bin (1):
- TPR.G19173

MapMan bin: Lipid metabolism > fatty acid biosynthesis > plastidial fatty acid synthase (ptFAS) system > ketoacyl-ACP synthase (ptKAS) activities > ketoacyl-ACP synthase III
Identifier: 5.1.4.2.3
Parent bin: Lipid metabolism > fatty acid biosynthesis > plastidial fatty acid synthase (ptFAS) system > ketoacyl-ACP synthase (ptKAS) activities
